Agmatine biosynthesis in Pseudomonas laurentiana

Class: Amine and polyamine biosynthesis. Proteins placed by automatic annotation (unreviewed entries).

Sub-pathway: agmatine from L-arginine
Step 1 of 1: arginine decarboxylase (EC 4.1.1.19). Genes: speA (G3O07_07110, A0A6I5RPD4)
  L-arginine + H(+) = agmatine + CO2 [RHEA:17641]
